Organism: Oryza sativa Kitaake
Source: MapMan bin assignment (PLAZA 5.0)

Genes assigned to this bin (1):
- OsKitaake03g103200

MapMan bin: Nutrient uptake > metal homeostasis > iron > chelation-based strategy uptake > phytosiderophore biosynthesis > deoxymugineic acid synthase
Identifier: 25.4.2.2.1.3
Parent bin: Nutrient uptake > metal homeostasis > iron > chelation-based strategy uptake > phytosiderophore biosynthesis
